Phytohormone action > abscisic acid > perception and signalling > receptor activities
Oryza alta, MapMan bin assignment (PLAZA 5.0)

Identifier: 11.1.2.1
Parent bin: Phytohormone action > abscisic acid > perception and signalling
Child terms with annotated genes: Phytohormone action > abscisic acid > perception and signalling > receptor activities > cytoplasm-localized receptor complex (28); Phytohormone action > abscisic acid > perception and signalling > receptor activities > recruitment factor (CAR) (5); Phytohormone action > abscisic acid > perception and signalling > receptor activities > regulatory phosphatase positive regulator (EAR1) (1); Phytohormone action > abscisic acid > perception and signalling > receptor activities > plasma membrane-localized receptor (GTG) (3)

Phytohormone action > abscisic acid > perception and signalling > receptor activities > cytoplasm-localized receptor complex (28):
GWHGAZTO001987, GWHGAZTO003537, GWHGAZTO005762, GWHGAZTO009938, GWHGAZTO009941, GWHGAZTO015064, GWHGAZTO015065, GWHGAZTO017273, GWHGAZTO017500, GWHGAZTO017501, GWHGAZTO023562, GWHGAZTO033285, GWHGAZTO035333, GWHGAZTO039086, GWHGAZTO039325, GWHGAZTO055912, GWHGAZTO058094, GWHGAZTO062183, GWHGAZTO066895, GWHGAZTO068994, GWHGAZTO069212, GWHGAZTO069213, GWHGAZTO082350, GWHGAZTO084255, GWHGAZTO084867,
GWHGAZTO085382, GWHGAZTO087791, GWHGAZTO088039

Phytohormone action > abscisic acid > perception and signalling > receptor activities > recruitment factor (CAR) (5):
- GWHGAZTO041717
- GWHGAZTO089443
- GWHGAZTO089442
- GWHGAZTO069709
- GWHGAZTO018114

Phytohormone action > abscisic acid > perception and signalling > receptor activities > regulatory phosphatase positive regulator (EAR1) (1):
- GWHGAZTO023205

Phytohormone action > abscisic acid > perception and signalling > receptor activities > plasma membrane-localized receptor (GTG) (3):
GWHGAZTO031260, GWHGAZTO080959, GWHGAZTO080960
